# Integrated stress response (ISR) signaling pathway - Bibersteinia trehalosi USDA-ARS-USMARC-189
KEGG pathway btrh04156
Organism: Bibersteinia trehalosi USDA-ARS-USMARC-189 (Prokaryotes > Bacteria > other Gammaproteobacteria > Bibersteinia)
The steps and any description are KEGG's general ones. This genome's genes are matched to them by orthology.
Class: Cellular Processes > Cell growth and death

## Genes
  F543_8460: Chaperone protein htpG [K04079]
  F543_t130: tRNA-Met [K14230]
  F543_t460: tRNA-Met [K14230]
  F543_t510: tRNA-Met [K14230]
  F543_21790: Chaperone protein DnaK [K04043]
  F543_15360: 60 kDa chaperonin [K04077; EC 5.6.1.7]
